PlantSEED subsystem: Callose biosynthesis

Organism: Amborella trichopoda. PlantSEED functional roles with their genes and reactions; genes were assigned by protein similarity to curated Arabidopsis enzymes.

Callose synthase (EC 2.4.1.34)
  genes: evm_27.model.AmTr_v1.0_scaffold00111.135, evm_27.model.AmTr_v1.0_scaffold00014.10, evm_27.model.AmTr_v1.0_scaffold00044.69, evm_27.model.AmTr_v1.0_scaffold00014.9, evm_27.model.AmTr_v1.0_scaffold00044.62, evm_27.model.AmTr_v1.0_scaffold00037.93, evm_27.model.AmTr_v1.0_scaffold00044.63, evm_27.model.AmTr_v1.0_scaffold00058.112, evm_27.model.AmTr_v1.0_scaffold00014.8, evm_27.model.AmTr_v1.0_scaffold00011.28
  UDP => UDP-GLUCOSE

Class: Cell wall

MetaCyc pathways covered: 1,3-β-D-glucan biosynthesis